Organism: Lactuca sativa
Source: MapMan bin assignment (PLAZA 5.0)

Genes assigned to this bin (1):
- Lsat_1_v5_gn_8_116220

MapMan bin: Photosynthesis > photophosphorylation > photosystem II > photosynthetic acclimation > non-photochemical quenching (NPQ) > qH-type antenna quenching > NPQ-regulatory protein (SOQ1)
Identifier: 1.1.1.5.3.2.2
Parent bin: Photosynthesis > photophosphorylation > photosystem II > photosynthetic acclimation > non-photochemical quenching (NPQ) > qH-type antenna quenching
